Malonyl-CoA biosynthesis in Mangrovibacter plantisponsor

Class: Lipid metabolism. Proteins placed by automatic annotation (unreviewed entries).

Sub-pathway: malonyl-CoA from acetyl-CoA
Step 1 of 1: biotin carboxylase (EC 6.3.4.14). Genes: DES37_111164 (A0A317PV59)
  N(6)-biotinyl-L-lysyl-[protein] + hydrogencarbonate + ATP = N(6)-carboxybiotinyl-L-lysyl-[protein] + ADP + phosphate + H(+) [RHEA:13501]
Step 1 of 1: acetyl-CoA carboxytransferase (EC 2.1.3.15). Genes: accA (DES37_10616, A0A317Q0P8), accD (DES37_105213, A0A317Q103)
  N(6)-carboxybiotinyl-L-lysyl-[protein] + acetyl-CoA = N(6)-biotinyl-L-lysyl-[protein] + malonyl-CoA [RHEA:54728]
